ppGpp biosynthesis in Chrysoparadoxa australica
Subsystem of phaeogem Chrysoparadoxa australica, a genome-scale metabolic model of Chrysoparadoxa australica. It holds 6 reactions and 35 genes.

- ATP + GDP -> ADP + GTP in the cytosol. nucleoside diphosphate kinase, encoded by (C_australica_Contig_624_8_1) or (C_australica_Contig_981_2_5) or (C_australica_Contig_874_3_1) or (C_australica_Contig_1582_3_1) or (C_australica_Contig_731_5_2) or (C_australica_Contig_416_2_1) or (C_australica_Contig_900_2_1) or (C_australica_Contig_353_20_1) or (C_australica_Contig_1388_6_1) or (C_australica_Contig_480_2_1) or (C_australica_Contig_95_8_2) or (C_australica_Contig_128_12_1) or (C_australica_Contig_297_5_2) or (C_australica_Contig_484_10_3) or (C_australica_Contig_814_1_4) or (C_australica_Contig_814_1_4 and C_australica_Contig_128_12_1) or (C_australica_Contig_623_5_1) or (C_australica_Contig_1903_2_1) or (C_australica_Contig_1329_2_1) or (C_australica_Contig_379_2_1).
- ATP + GDP -> AMP + ppGpp + H+ in the cytosol. GDP diphosphokinase, encoded by (C_australica_Contig_37_10_1) or (C_australica_Contig_4_21_2) or (C_australica_Contig_518_4_1) or (C_australica_Contig_629_5_1) or (C_australica_Contig_5815_1_1) or (C_australica_Contig_11665_1_1) or (C_australica_Contig_186_1_2) or (C_australica_Contig_985_2_2).
- ppGpp + H2O -> diphosphate + GDP in the cytosol. guanosine-3',5'-bis(diphosphate) 3'-diphosphatase, encoded by (C_australica_Contig_5815_1_1) or (C_australica_Contig_518_4_1) or (C_australica_Contig_5096_2_1) or (C_australica_Contig_37_10_1) or (C_australica_Contig_4_21_2) or (C_australica_Contig_11665_1_1).
- ATP + GTP -> pppGpp + AMP + H+ in the cytosol. ATP:GTP 3'-pyrophosphotransferase, encoded by (C_australica_Contig_37_10_1) or (C_australica_Contig_4_21_2) or (C_australica_Contig_518_4_1) or (C_australica_Contig_629_5_1) or (C_australica_Contig_5815_1_1) or (C_australica_Contig_11665_1_1) or (C_australica_Contig_186_1_2) or (C_australica_Contig_985_2_2).
- H2O + pppGpp -> H+ + phosphate + ppGpp in the cytosol. Guanosine 3'-diphosphate 5'-triphosphate 5'-phosphohydrolase, encoded by (C_australica_Contig_2122_2_1 and C_australica_Contig_3096_1_1) or (C_australica_Contig_8709_1_1) or (C_australica_Contig_4059_2_1) or (C_australica_Contig_1752_6_1) or (C_australica_Contig_4720_2_1) or (C_australica_Contig_1551_2_1).
- pppGpp + H2O -> GTP + diphosphate in the cytosol. guanosine-3',5'-bis(diphosphate) 3'-diphosphatase, encoded by (C_australica_Contig_37_10_1) or (C_australica_Contig_4_21_2) or (C_australica_Contig_518_4_1) or (C_australica_Contig_5096_2_1) or (C_australica_Contig_5815_1_1) or (C_australica_Contig_11665_1_1).

Genes: C_australica_Contig_624_8_1, C_australica_Contig_981_2_5, C_australica_Contig_874_3_1, C_australica_Contig_1582_3_1, C_australica_Contig_731_5_2, C_australica_Contig_416_2_1, C_australica_Contig_900_2_1, C_australica_Contig_353_20_1, C_australica_Contig_1388_6_1, C_australica_Contig_480_2_1, C_australica_Contig_95_8_2, C_australica_Contig_128_12_1, C_australica_Contig_297_5_2, C_australica_Contig_484_10_3, C_australica_Contig_814_1_4, C_australica_Contig_623_5_1, C_australica_Contig_1903_2_1, C_australica_Contig_1329_2_1, C_australica_Contig_379_2_1, C_australica_Contig_37_10_1, C_australica_Contig_4_21_2, C_australica_Contig_518_4_1, C_australica_Contig_629_5_1, C_australica_Contig_5815_1_1, C_australica_Contig_11665_1_1, C_australica_Contig_186_1_2, C_australica_Contig_985_2_2, C_australica_Contig_5096_2_1, C_australica_Contig_2122_2_1, C_australica_Contig_3096_1_1, C_australica_Contig_8709_1_1, C_australica_Contig_4059_2_1, C_australica_Contig_1752_6_1, C_australica_Contig_4720_2_1, C_australica_Contig_1551_2_1